Pyruvate metabolism - Cytophaga hutchinsonii
KEGG pathway chu00620
Organism: Cytophaga hutchinsonii (Prokaryotes > Bacteria > Bacteroidota > Cytophaga)
Derived from the reference map by orthology, which does not show that the pathway is active here.
Class: Metabolism > Carbohydrate metabolism

[Pyruvate oxidation, pyruvate => acetyl-CoA (module M00307, complete in this genome)]
(1) Pyruvate + Thiamin diphosphate => 2-(alpha-Hydroxyethyl)thiamine diphosphate. Pyruvate + Thiamin diphosphate <=> 2-(alpha-Hydroxyethyl)thiamine diphosphate + CO2 (R00014, EC 1.2.4.1). Catalysed by pyruvate dehydrogenase E1 component subunit alpha: acoA (CHU_3718); pyruvate dehydrogenase E1 component subunit beta: adhB (CHU_2680).
(2) 2-(alpha-Hydroxyethyl)thiamine diphosphate + Enzyme N6-(lipoyl)lysine <=> [Dihydrolipoyllysine-residue acetyltransferase] S-acetyldihydrolipoyllysine + Thiamin diphosphate (R03270, EC 1.2.4.1). Catalysed by pyruvate dehydrogenase E1 component subunit alpha: acoA; pyruvate dehydrogenase E1 component subunit beta: adhB.
(3) [Dihydrolipoyllysine-residue acetyltransferase] S-acetyldihydrolipoyllysine <=> Acetyl-CoA + Enzyme N6-(dihydrolipoyl)lysine. Acetyl-CoA + Enzyme N6-(dihydrolipoyl)lysine <=> CoA + [Dihydrolipoyllysine-residue acetyltransferase] S-acetyldihydrolipoyllysine (R02569, EC 2.3.1.12). Catalysed by pyruvate dehydrogenase E2 component (dihydrolipoyllysine-residue acetyltransferase): pdhC (CHU_1755).
* Alternative to steps 1-3: Pyruvate => Acetyl-CoA. Pyruvate + CoA + NAD+ <=> Acetyl-CoA + CO2 + NADH + H+ (R00209, EC 1.2.1.104). Catalysed by pyruvate dehydrogenase E1 component subunit alpha: acoA; pyruvate dehydrogenase E1 component subunit beta: adhB; dihydrolipoyl dehydrogenase: lpdA (CHU_3360), adhD (CHU_1086), lpdA (CHU_3463); pyruvate dehydrogenase E2 component (dihydrolipoyllysine-residue acetyltransferase): pdhC.
(4) Enzyme N6-(dihydrolipoyl)lysine <=> Enzyme N6-(lipoyl)lysine. Enzyme N6-(dihydrolipoyl)lysine + NAD+ <=> Enzyme N6-(lipoyl)lysine + NADH + H+ (R07618, EC 1.8.1.4). Catalysed by dihydrolipoyl dehydrogenase: lpdA, adhD.

[CAM (Crassulacean acid metabolism), dark (module M00168, complete in this genome)]
(1) Phosphoenolpyruvate + CO2 => Oxaloacetate. Orthophosphate + Oxaloacetate <=> H2O + Phosphoenolpyruvate + CO2 (R00345, EC 4.1.1.31). Catalysed by phosphoenolpyruvate carboxylase: ppc (CHU_2855).
(2) Oxaloacetate <=> (S)-Malate. (S)-Malate + NAD+ <=> Oxaloacetate + NADH + H+ (R00342, EC 1.1.1.37). Catalysed by malate dehydrogenase: mdh (CHU_3020).

[Further reactions]
* (S)-Malate <=> Pyruvate + CO2. (S)-Malate + NADP+ <=> Pyruvate + CO2 + NADPH + H+ (R00216, EC 1.1.1.40). Catalysed by malate dehydrogenase (oxaloacetate-decarboxylating)(NADP+): maeB (CHU_0027).
* Phosphoenolpyruvate => Pyruvate. ATP + Pyruvate <=> ADP + Phosphoenolpyruvate (R00200, EC 2.7.1.40). Catalysed by pyruvate kinase: pykF (CHU_1400).
* Acetate <=> Acetyl adenylate. ATP + Acetate <=> Diphosphate + Acetyl adenylate (R00316, EC 6.2.1.1). Catalysed by acetyl-CoA synthetase: acs (CHU_2982), acsA (CHU_2429).
* Acetyl adenylate <=> Acetyl-CoA. Acetyl adenylate + CoA <=> AMP + Acetyl-CoA (R00236, EC 6.2.1.1). Catalysed by acetyl-CoA synthetase: acs, acsA.
* Acetyl-CoA => Acetoacetyl-CoA. 2 Acetyl-CoA <=> CoA + Acetoacetyl-CoA (R00238, EC 2.3.1.9). Catalysed by acetyl-CoA C-acetyltransferase: atoB (CHU_1910).
* Pyruvate => Acetate. Pyruvate + Ubiquinone + H2O <=> Acetate + Ubiquinol + CO2 (R03145, EC 1.2.5.1). Catalysed by pyruvate dehydrogenase (quinone): poxB (CHU_2249).
* Acetyl-CoA => Malonyl-CoA. ATP + Acetyl-CoA + HCO3- <=> ADP + Orthophosphate + Malonyl-CoA (R00742, EC 6.4.1.2). Catalysed by acetyl-CoA carboxylase, biotin carboxylase subunit: accC (CHU_1622); acetyl-CoA carboxylase carboxyl transferase subunit alpha: accA (CHU_1517); acetyl-CoA carboxylase carboxyl transferase subunit beta: accD (CHU_3281); acetyl-CoA carboxylase biotin carboxyl carrier protein: accB (CHU_1623).
* Acetyl-CoA => alpha-Isopropylmalate. alpha-Isopropylmalate + CoA <=> Acetyl-CoA + 3-Methyl-2-oxobutanoic acid + H2O (R01213, EC 2.3.3.13). Catalysed by 2-isopropylmalate synthase: leuA (CHU_3741).
* (R)-Lactate <=> Pyruvate. (R)-Lactate + NAD+ <=> Pyruvate + NADH + H+ (R00704, EC 1.1.1.28). Catalysed by D-lactate dehydrogenase: ldhA (CHU_2980).
* Phosphoenolpyruvate => Pyruvate. Nucleoside triphosphate + Pyruvate <=> NDP + Phosphoenolpyruvate (R02320, EC 2.7.1.40). Catalysed by pyruvate kinase: pykF.
* (S)-Malate <=> Fumarate. (S)-Malate <=> Fumarate + H2O (R01082, EC 4.2.1.2). Catalysed by fumarate hydratase, class I: fumB (CHU_3285); fumarate hydratase, class II: fumC (CHU_3664).
* Ethanol <=> Acetaldehyde. Ethanol + NADP+ <=> Acetaldehyde + NADPH + H+ (R00746, EC 1.1.1.2). Catalysed by alcohol dehydrogenase (NADP+): yahK (CHU_2158).
* Ethanol <=> Acetaldehyde. Ethanol + NAD+ <=> Acetaldehyde + NADH + H+ (R00754, EC 1.1.1.1). Catalysed by S-(hydroxymethyl)glutathione dehydrogenase / alcohol dehydrogenase: adhP (CHU_1246).
* (R)-S-Lactoylglutathione => (R)-Lactate. (R)-S-Lactoylglutathione + H2O <=> Glutathione + (R)-Lactate (R01736, EC 3.1.2.6). Catalysed by hydroxyacylglutathione hydrolase: ycbL (CHU_3235), CHU_1354.

[Modules complete in this genome]
* CAM (Crassulacean acid metabolism), dark (M00168)
* Pyruvate oxidation, pyruvate => acetyl-CoA (M00307)
